# Enzyme classification > EC_5 isomerases > EC_5 > 4 intramolecular transferase

Organism: Ostreococcus lucimarinus
Source: MapMan bin assignment (Mercator4 X4, Ensembl Plants 39)

Genes assigned to this bin (2):
- OSTLU_40267 (predicted protein)
- OSTLU_33106 (hypothetical protein)

Identifier: 50.5.4
Parent bin: Enzyme classification > EC_5 isomerases
